Pinene, camphor and geraniol degradation - Amycolatopsis carbonis
KEGG pathway acab00907
Organism: Amycolatopsis carbonis (Prokaryotes > Bacteria > Actinomycetota > Amycolatopsis)
Genes are placed on KEGG's reference pathway by orthology. The organism may not use every step.
Class: Metabolism > Metabolism of terpenoids and polyketides

[Reactions]
- 3-Hydroxy-3-(4-methylpent-3-en-1-yl)glutaryl-CoA => 7-Methyl-3-oxo-6-octenoyl-CoA. 3-Hydroxy-3-(4-methylpent-3-en-1-yl)glutaryl-CoA <=> 7-Methyl-3-oxo-6-octenoyl-CoA + Acetate (R08090, EC 4.1.3.4). Catalysed by hydroxymethylglutaryl-CoA lyase: QRX50_02690, QRX50_28340, QRX50_41655.
- 7-Methyl-3-oxo-6-octenoyl-CoA => 5-Methylhex-4-enoyl-CoA. 7-Methyl-3-oxo-6-octenoyl-CoA + CoA <=> 5-Methylhex-4-enoyl-CoA + Acetyl-CoA (R08091, EC 2.3.1.16). Catalysed by acetyl-CoA acyltransferase: QRX50_29610, QRX50_33330, QRX50_39230, QRX50_43805.
- (2E)-5-Methylhexa-2,4-dienoyl-CoA => 3-Hydroxy-5-methylhex-4-enoyl-CoA. (2E)-5-Methylhexa-2,4-dienoyl-CoA + H2O <=> 3-Hydroxy-5-methylhex-4-enoyl-CoA (R08093, EC 4.2.1.17). Catalysed by enoyl-CoA hydratase: QRX50_17330, QRX50_38835, QRX50_38915, QRX50_39155, QRX50_39825, QRX50_48405; 3-hydroxyacyl-CoA dehydrogenase / enoyl-CoA hydratase / 3-hydroxybutyryl-CoA epimerase: QRX50_15905.
- 3-Hydroxy-5-methylhex-4-enoyl-CoA => 5-Methyl-3-oxo-4-hexenoyl-CoA. 3-Hydroxy-5-methylhex-4-enoyl-CoA + NAD+ <=> 5-Methyl-3-oxo-4-hexenoyl-CoA + NADH + H+ (R08094, EC 1.1.1.35). Catalysed by 3-hydroxyacyl-CoA dehydrogenase / enoyl-CoA hydratase / 3-hydroxybutyryl-CoA epimerase: QRX50_15905.
- 5-Methyl-3-oxo-4-hexenoyl-CoA => 3-Methylcrotonyl-CoA. 5-Methyl-3-oxo-4-hexenoyl-CoA + CoA <=> 3-Methylcrotonyl-CoA + Acetyl-CoA (R08095, EC 2.3.1.16). Catalysed by acetyl-CoA acyltransferase: QRX50_29610, QRX50_33330, QRX50_39230, QRX50_43805.
- cis-2-Methyl-5-isopropylhexa-2,5-dienoyl-CoA => 3-Hydroxy-2,6-dimethyl-5-methylene-heptanoyl-CoA. cis-2-Methyl-5-isopropylhexa-2,5-dienoyl-CoA + H2O <=> 3-Hydroxy-2,6-dimethyl-5-methylene-heptanoyl-CoA (R06411, EC 4.2.1.17). Catalysed by enoyl-CoA hydratase: QRX50_17330, QRX50_38835, QRX50_38915, QRX50_39155, QRX50_39825, QRX50_48405; 3-hydroxyacyl-CoA dehydrogenase / enoyl-CoA hydratase / 3-hydroxybutyryl-CoA epimerase: QRX50_15905.
- trans-2-Methyl-5-isopropylhexa-2,5-dienoyl-CoA => 3-Hydroxy-2,6-dimethyl-5-methylene-heptanoyl-CoA. trans-2-Methyl-5-isopropylhexa-2,5-dienoyl-CoA + H2O <=> 3-Hydroxy-2,6-dimethyl-5-methylene-heptanoyl-CoA (R06412, EC 4.2.1.17). Catalysed by enoyl-CoA hydratase: QRX50_17330, QRX50_38835, QRX50_38915, QRX50_39155, QRX50_39825, QRX50_48405; 3-hydroxyacyl-CoA dehydrogenase / enoyl-CoA hydratase / 3-hydroxybutyryl-CoA epimerase: QRX50_15905.
